One subsystem of EMBL GEMs Sphingopyxis witflariensis DSM 14551, a genome-scale metabolic model of Sphingopyxis witflariensis DSM 14551: 5 reactions and 8 genes.
The model file names no subsystems; reactions are grouped by the subsystem or pathway that their identifiers have in BiGG, VMH, KEGG or MetaCyc, so a group may be only a fragment of its pathway.

reaction | equation | compartment | EC | gene rule | PMID
Glycerol-3-phosphate dehydrogenase (FAD) | FAD + Glycerol 3-phosphate => Dihydroxyacetone phosphate + FADH2 | cytosol | 1.1.99.5 | WP_088473418.1 | -
Isobutyryl-CoA mutase | Butanoyl-CoA <=> Isobutyryl-CoA | cytosol | 5.4.99.13 | WP_088471863.1 and WP_088471864.1 | -
Inositol 2-dehydrogenase | Myo-Inositol + NAD+ => H+ + NADH + 2-Inosose | cytosol | 1.1.1.18 | WP_088471011.1 or WP_088472367.1 | -
3-oxoacid CoA-transferase (Succinyl-CoA: acetoacetate) | Acetoacetate + Succinyl-CoA => Acetoacetyl-CoA + Succinate | cytosol | 2.8.3.5 | WP_088472821.1 or (WP_088472820.1 and WP_088472821.1) | -
Pyruvate,phosphate dikinase. | ATP + Phosphate + Pyruvate => AMP + H+ + Phosphoenolpyruvate + Diphosphate | cytosol | 2.7.9.1 | WP_088471346.1 | -

Subsystem: Central Metabolism